Phosphatidylethanolamine biosynthesis in Paramagnetospirillum magnetotacticum MS-1

Class: Phospholipid metabolism. Proteins placed by automatic annotation (unreviewed entries).

Sub-pathway: phosphatidylethanolamine from CDP-diacylglycerol
Step 2 of 2: phosphatidylserine decarboxylase (EC 4.1.1.65). Genes: psd (CCC_00354, A0A0C2YQ99)
  a 1,2-diacyl-sn-glycero-3-phospho-L-serine + H(+) = a 1,2-diacyl-sn-glycero-3-phosphoethanolamine + CO2 [RHEA:20828]
